Cell Envelope Biosynthesis in Aliifodinibius roseus DSM 21986
Subsystem of EMBL GEMs Aliifodinibius roseus DSM 21986, a genome-scale metabolic model of Aliifodinibius roseus DSM 21986. It holds 103 reactions and 37 genes.
The model file names no subsystems; reactions are grouped by the subsystem or pathway that their identifiers have in BiGG, VMH, KEGG or MetaCyc, so a group may be only a fragment of its pathway.

1. 3-oxoacyl-[acyl-carrier-protein] reductase (n-C4:0), EC 1.1.1.100
   Acetoacetyl-ACP + H+ + Nicotinamide adenine dinucleotide phosphate - reduced <-> (3R)-3-Hydroxyacyl-[acyl-carrier protein] + Nicotinamide adenine dinucleotide phosphate  (cytosol)
   Genes: WP_073063526.1 or WP_073065320.1 or WP_084088197.1

2. 3-hydroxyacyl-[acyl-carrier-protein] dehydratase (n-C4:0), EC 4.2.1.58
   (3R)-3-Hydroxyacyl-[acyl-carrier protein] -> But-2-enoyl-[acyl-carrier protein] + H2O  (cytosol)
   Genes: WP_084088042.1

3. Enoyl-[acyl-carrier-protein] reductase (NADH) (n-C4:0), EC 2.3.1.-
   But-2-enoyl-[acyl-carrier protein] + H+ + Nicotinamide adenine dinucleotide - reduced -> Butyryl-ACP (n-C4:0ACP) + Nicotinamide adenine dinucleotide  (cytosol)
   Genes: WP_073062068.1

4. 3-oxoacyl-[acyl-carrier-protein] synthase (n-C6:0), EC 2.3.1.86
   Butyryl-ACP (n-C4:0ACP) + H+ + Malonyl-[acyl-carrier protein] -> 3-Oxohexanoyl-[acyl-carrier protein] + Acyl carrier protein + CO2  (cytosol)
   Genes: WP_073065314.1 or WP_073065326.1

5. 3-oxoacyl-[acyl-carrier-protein] reductase (n-C6:0), EC 2.3.1.86
   3-Oxohexanoyl-[acyl-carrier protein] + H+ + Nicotinamide adenine dinucleotide phosphate - reduced <-> (R)-3-Hydroxyhexanoyl-[acyl-carrier protein] + Nicotinamide adenine dinucleotide phosphate  (cytosol)
   Genes: WP_073063526.1 or WP_073065320.1 or WP_084088197.1

6. 3-hydroxyacyl-[acyl-carrier-protein] dehydratase (n-C6:0), EC 4.2.1.59
   (R)-3-Hydroxyhexanoyl-[acyl-carrier protein] -> H2O + Trans-Hex-2-enoyl-[acyl-carrier protein]  (cytosol)
   Genes: WP_084088042.1

7. Enoyl-[acyl-carrier-protein] reductase (NADH) (n-C6:0), EC 2.3.1.-
   H+ + Nicotinamide adenine dinucleotide - reduced + Trans-Hex-2-enoyl-[acyl-carrier protein] -> Hexanoyl-ACP (n-C6:0ACP) + Nicotinamide adenine dinucleotide  (cytosol)
   Genes: WP_073062068.1

8. 3-oxoacyl-[acyl-carrier-protein] synthase (n-C8:0), EC 2.3.1.86
   H+ + Hexanoyl-ACP (n-C6:0ACP) + Malonyl-[acyl-carrier protein] -> 3-Oxooctanoyl-[acyl-carrier protein] + Acyl carrier protein + CO2  (cytosol)
   Genes: WP_073065314.1 or WP_073065326.1

9. 3-oxoacyl-[acyl-carrier-protein] reductase (n-C8:0), EC 2.3.1.86
   3-Oxooctanoyl-[acyl-carrier protein] + H+ + Nicotinamide adenine dinucleotide phosphate - reduced <-> (R)-3-Hydroxyoctanoyl-[acyl-carrier protein] + Nicotinamide adenine dinucleotide phosphate  (cytosol)
   Genes: WP_073063526.1 or WP_073065320.1 or WP_084088197.1

10. 3-hydroxyacyl-[acyl-carrier-protein] dehydratase (n-C8:0), EC 4.2.1.59
   (R)-3-Hydroxyoctanoyl-[acyl-carrier protein] -> H2O + Trans-Oct-2-enoyl-[acyl-carrier protein]  (cytosol)
   Genes: WP_084088042.1

11. Enoyl-[acyl-carrier-protein] reductase (NADH) (n-C8:0), EC 2.3.1.-
   H+ + Nicotinamide adenine dinucleotide - reduced + Trans-Oct-2-enoyl-[acyl-carrier protein] -> Nicotinamide adenine dinucleotide + Octanoyl-ACP (n-C8:0ACP)  (cytosol)
   Genes: WP_073062068.1

12. 3-oxoacyl-[acyl-carrier-protein] synthase (n-C10:0), EC 2.3.1.86
   H+ + Malonyl-[acyl-carrier protein] + Octanoyl-ACP (n-C8:0ACP) -> 3-Oxodecanoyl-[acyl-carrier protein] + Acyl carrier protein + CO2  (cytosol)
   Genes: WP_073065314.1 or WP_073065326.1

13. 3-oxoacyl-[acyl-carrier-protein] reductase (n-C10:0), EC 2.3.1.86
   3-Oxodecanoyl-[acyl-carrier protein] + H+ + Nicotinamide adenine dinucleotide phosphate - reduced <-> (R)-3-Hydroxydecanoyl-[acyl-carrier protein] + Nicotinamide adenine dinucleotide phosphate  (cytosol)
   Genes: WP_073063526.1 or WP_073065320.1 or WP_084088197.1

14. 3-hydroxyacyl-[acyl-carrier-protein] dehydratase (n-C10:0), EC 4.2.1.59
   (R)-3-Hydroxydecanoyl-[acyl-carrier protein] -> H2O + Trans-Dec-2-enoyl-[acyl-carrier protein]  (cytosol)
   Genes: WP_084088042.1

15. Enoyl-[acyl-carrier-protein] reductase (NADH) (n-C10:0), EC 2.3.1.-
   H+ + Nicotinamide adenine dinucleotide - reduced + Trans-Dec-2-enoyl-[acyl-carrier protein] -> Decanoyl-ACP (n-C10:0ACP) + Nicotinamide adenine dinucleotide  (cytosol)
   Genes: WP_073062068.1

16. 3-oxoacyl-[acyl-carrier-protein] synthase (n-C12:0), EC 2.3.1.86
   Decanoyl-ACP (n-C10:0ACP) + H+ + Malonyl-[acyl-carrier protein] -> 3-Oxododecanoyl-[acyl-carrier protein] + Acyl carrier protein + CO2  (cytosol)
   Genes: WP_073065314.1 or WP_073065326.1

17. 3-oxoacyl-[acyl-carrier-protein] reductase (n-C12:0), EC 2.3.1.86
   3-Oxododecanoyl-[acyl-carrier protein] + H+ + Nicotinamide adenine dinucleotide phosphate - reduced <-> (R)-3-Hydroxydodecanoyl-[acyl-carrier protein] + Nicotinamide adenine dinucleotide phosphate  (cytosol)
   Genes: WP_073063526.1 or WP_073065320.1 or WP_084088197.1

18. 3-hydroxyacyl-[acyl-carrier-protein] dehydratase (n-C12:0), EC 4.2.1.59
   (R)-3-Hydroxydodecanoyl-[acyl-carrier protein] -> H2O + Trans-Dodec-2-enoyl-[acyl-carrier protein]  (cytosol)
   Genes: WP_084088042.1

19. Enoyl-[acyl-carrier-protein] reductase (NADH) (n-C12:0), EC 2.3.1.-
   H+ + Nicotinamide adenine dinucleotide - reduced + Trans-Dodec-2-enoyl-[acyl-carrier protein] -> Dodecanoyl-ACP (n-C12:0ACP) + Nicotinamide adenine dinucleotide  (cytosol)
   Genes: WP_073062068.1

20. 3-oxoacyl-[acyl-carrier-protein] synthase (n-C14:0), EC 2.3.1.86
   Dodecanoyl-ACP (n-C12:0ACP) + H+ + Malonyl-[acyl-carrier protein] -> 3-Oxotetradecanoyl-[acyl-carrier protein] + Acyl carrier protein + CO2  (cytosol)
   Genes: WP_073065314.1 or WP_073065326.1

21. 3-oxoacyl-[acyl-carrier-protein] reductase (n-C14:0), EC 2.3.1.86
   3-Oxotetradecanoyl-[acyl-carrier protein] + H+ + Nicotinamide adenine dinucleotide phosphate - reduced <-> (R)-3-Hydroxytetradecanoyl-[acyl-carrier protein] + Nicotinamide adenine dinucleotide phosphate  (cytosol)
   Genes: WP_073063526.1 or WP_073065320.1 or WP_084088197.1

22. 3-hydroxyacyl-[acyl-carrier-protein] dehydratase (n-C14:0), EC 4.2.1.59
   (R)-3-Hydroxytetradecanoyl-[acyl-carrier protein] -> H2O + Trans-Tetradec-2-enoyl-[acyl-carrier protein]  (cytosol)
   Genes: WP_084088042.1

23. Enoyl-[acyl-carrier-protein] reductase (NADH) (n-C14:0), EC 2.3.1.-
   H+ + Nicotinamide adenine dinucleotide - reduced + Trans-Tetradec-2-enoyl-[acyl-carrier protein] -> Myristoyl-ACP (n-C14:0ACP) + Nicotinamide adenine dinucleotide  (cytosol)
   Genes: WP_073062068.1

24. 3-oxoacyl-[acyl-carrier-protein] synthase (n-C16:0), EC 2.3.1.86
   H+ + Malonyl-[acyl-carrier protein] + Myristoyl-ACP (n-C14:0ACP) -> 3-Oxohexadecanoyl-[acyl-carrier protein] + Acyl carrier protein + CO2  (cytosol)
   Genes: WP_073065314.1 or WP_073065326.1

25. 3-oxoacyl-[acyl-carrier-protein] reductase (n-C16:0), EC 2.3.1.86
   3-Oxohexadecanoyl-[acyl-carrier protein] + H+ + Nicotinamide adenine dinucleotide phosphate - reduced <-> R-3-hydroxypalmitoyl-[acyl-carrier protein] + Nicotinamide adenine dinucleotide phosphate  (cytosol)
   Genes: WP_073063526.1 or WP_073065320.1 or WP_084088197.1

26. 3-hydroxyacyl-[acyl-carrier-protein] dehydratase (n-C16:0), EC 4.2.1.59
   R-3-hydroxypalmitoyl-[acyl-carrier protein] -> H2O + Trans-Hexadec-2-enoyl-[acyl-carrier protein]  (cytosol)
   Genes: WP_084088042.1

27. Enoyl-[acyl-carrier-protein] reductase (NADH) (n-C16:0), EC 1.3.1.9
   H+ + Nicotinamide adenine dinucleotide - reduced + Trans-Hexadec-2-enoyl-[acyl-carrier protein] -> Nicotinamide adenine dinucleotide + Palmitoyl-ACP (n-C16:0ACP)  (cytosol)
   Genes: WP_073062068.1

28. 3-oxoacyl-[acyl-carrier-protein] synthase (n-C18:0), EC 2.3.1.41
   H+ + Malonyl-[acyl-carrier protein] + Palmitoyl-ACP (n-C16:0ACP) -> 3-Oxooctadecanoyl-[acyl-carrier protein] + Acyl carrier protein + CO2  (cytosol)
   Genes: WP_073065314.1 or WP_073065326.1

29. 3-oxoacyl-[acyl-carrier-protein] reductase (n-C18:0), EC 1.1.1.100
   3-Oxooctadecanoyl-[acyl-carrier protein] + H+ + Nicotinamide adenine dinucleotide phosphate - reduced <-> (R)-3-Hydroxyoctadecanoyl-[acyl-carrier protein] + Nicotinamide adenine dinucleotide phosphate  (cytosol)
   Genes: WP_073063526.1 or WP_073065320.1 or WP_084088197.1

30. 3-hydroxyacyl-[acyl-carrier-protein] dehydratase (n-C18:0), EC 4.2.1.61
   (R)-3-Hydroxyoctadecanoyl-[acyl-carrier protein] -> H2O + Trans-octadec-2-enoyl-[acyl-carrier protein]  (cytosol)
   Genes: WP_084088042.1

31. Enoyl-[acyl-carrier-protein] reductase (NADH) (n-C18:0), EC 1.3.1.9
   H+ + Nicotinamide adenine dinucleotide - reduced + Trans-octadec-2-enoyl-[acyl-carrier protein] -> Nicotinamide adenine dinucleotide + Octadecanoyl-ACP (n-C18:0ACP)  (cytosol)
   Genes: WP_073062068.1

32. Enoyl-[acyl-carrier-protein] reductase (NADPH) (n-C18:0), EC 1.3.1.10
   H+ + Nicotinamide adenine dinucleotide phosphate - reduced + Trans-octadec-2-enoyl-[acyl-carrier protein] -> Nicotinamide adenine dinucleotide phosphate + Octadecanoyl-ACP (n-C18:0ACP)  (cytosol)
   Genes: WP_073062068.1

33. Acyl-[acyl-carrier-protein] synthetase  (n-C18:0), EC 6.2.1.20
   Acyl carrier protein + ATP + Octadecanoate (n-C18:0) -> AMP + Octadecanoyl-ACP (n-C18:0ACP) + Diphosphate  (cytosol)

34. Enoyl-[acyl-carrier-protein] reductase (NADPH) (n-C16:0), EC 1.3.1.10
   H+ + Nicotinamide adenine dinucleotide phosphate - reduced + Trans-Hexadec-2-enoyl-[acyl-carrier protein] -> Nicotinamide adenine dinucleotide phosphate + Palmitoyl-ACP (n-C16:0ACP)  (cytosol)
   Genes: WP_073062068.1

35. Enoyl-[acyl-carrier-protein] reductase (NADPH) (n-C14:0), EC 2.3.1.86
   H+ + Nicotinamide adenine dinucleotide phosphate - reduced + Trans-Tetradec-2-enoyl-[acyl-carrier protein] -> Myristoyl-ACP (n-C14:0ACP) + Nicotinamide adenine dinucleotide phosphate  (cytosol)
   Genes: WP_073062068.1

36. Enoyl-[acyl-carrier-protein] reductase (NADPH) (n-C12:0), EC 2.3.1.86
   H+ + Nicotinamide adenine dinucleotide phosphate - reduced + Trans-Dodec-2-enoyl-[acyl-carrier protein] -> Dodecanoyl-ACP (n-C12:0ACP) + Nicotinamide adenine dinucleotide phosphate  (cytosol)
   Genes: WP_073062068.1

37. Enoyl-[acyl-carrier-protein] reductase (NADPH) (n-C10:0), EC 2.3.1.86
   H+ + Nicotinamide adenine dinucleotide phosphate - reduced + Trans-Dec-2-enoyl-[acyl-carrier protein] -> Decanoyl-ACP (n-C10:0ACP) + Nicotinamide adenine dinucleotide phosphate  (cytosol)
   Genes: WP_073062068.1

38. Trans-2-decenoyl-ACP isomerase
   Trans-Dec-2-enoyl-[acyl-carrier protein] <-> Cis-dec-3-enoyl-[acyl-carrier protein] (n-C10:1)  (cytosol)

39. 3-oxoacyl-[acyl-carrier-protein] synthase (n-C12:1), EC 2.3.1.41
   Cis-dec-3-enoyl-[acyl-carrier protein] (n-C10:1) + H+ + Malonyl-[acyl-carrier protein] -> 3-oxo-cis-dodec-5-enoyl-[acyl-carrier protein] + Acyl carrier protein + CO2  (cytosol)
   Genes: WP_073065314.1 or WP_073065326.1

40. 3-oxoacyl-[acyl-carrier-protein] reductase (n-C12:1), EC 1.1.1.100
   3-oxo-cis-dodec-5-enoyl-[acyl-carrier protein] + H+ + Nicotinamide adenine dinucleotide phosphate - reduced -> (R)-3-hydroxy-cis-dodec-5-enoyl-[acyl-carrier protein] + Nicotinamide adenine dinucleotide phosphate  (cytosol)
   Genes: WP_073063526.1 or WP_073065320.1 or WP_084088197.1

41. 3-hydroxyacyl-[acyl-carrier-protein] dehydratase (n-C12:1), EC 4.2.1.61
   (R)-3-hydroxy-cis-dodec-5-enoyl-[acyl-carrier protein] -> H2O + Trans-3-cis-5-dodecenoyl-[acyl-carrier protein]  (cytosol)
   Genes: WP_084088042.1

42. Enoyl-[acyl-carrier-protein] reductase (NADH) (n-C12:1), EC 1.3.1.9
   H+ + Nicotinamide adenine dinucleotide - reduced + Trans-3-cis-5-dodecenoyl-[acyl-carrier protein] -> Cis-dodec-5-enoyl-[acyl-carrier protein] (n-C12:1) + Nicotinamide adenine dinucleotide  (cytosol)
   Genes: WP_073062068.1

43. 3-oxoacyl-[acyl-carrier-protein] synthase (n-C14:1), EC 2.3.1.41
   Cis-dodec-5-enoyl-[acyl-carrier protein] (n-C12:1) + H+ + Malonyl-[acyl-carrier protein] -> 3-oxo-cis-myristol-7-eoyl-[acyl-carrier protein] + Acyl carrier protein + CO2  (cytosol)
   Genes: WP_073065314.1 or WP_073065326.1

44. 3-oxoacyl-[acyl-carrier-protein] reductase (n-C14:1), EC 1.1.1.100
   3-oxo-cis-myristol-7-eoyl-[acyl-carrier protein] + H+ + Nicotinamide adenine dinucleotide phosphate - reduced -> (R)-3-hydroxy-cis-myristol-7-eoyl-[acyl-carrier protein] + Nicotinamide adenine dinucleotide phosphate  (cytosol)
   Genes: WP_073063526.1 or WP_073065320.1 or WP_084088197.1

45. 3-hydroxyacyl-[acyl-carrier-protein] dehydratase (n-C14:1), EC 4.2.1.61
   (R)-3-hydroxy-cis-myristol-7-eoyl-[acyl-carrier protein] -> H2O + Trans-3-cis-7-myristoleoyl-[acyl-carrier protein]  (cytosol)
   Genes: WP_084088042.1

46. Enoyl-[acyl-carrier-protein] reductase (NADH) (n-C14:1), EC 1.3.1.9
   H+ + Nicotinamide adenine dinucleotide - reduced + Trans-3-cis-7-myristoleoyl-[acyl-carrier protein] -> Nicotinamide adenine dinucleotide + Cis-tetradec-7-enoyl-[acyl-carrier protein] (n-C14:1)  (cytosol)
   Genes: WP_073062068.1

47. 3-oxoacyl-[acyl-carrier-protein] synthase (n-C16:1), EC 2.3.1.41
   H+ + Malonyl-[acyl-carrier protein] + Cis-tetradec-7-enoyl-[acyl-carrier protein] (n-C14:1) -> 3-oxo-cis-palm-9-eoyl-[acyl-carrier protein] + Acyl carrier protein + CO2  (cytosol)
   Genes: WP_073065314.1 or WP_073065326.1

48. 3-oxoacyl-[acyl-carrier-protein] reductase (n-C16:1), EC 1.1.1.100
   3-oxo-cis-palm-9-eoyl-[acyl-carrier protein] + H+ + Nicotinamide adenine dinucleotide phosphate - reduced -> (R)-3-hydroxy-cis-palm-9-eoyl-[acyl-carrier protein] + Nicotinamide adenine dinucleotide phosphate  (cytosol)
   Genes: WP_073063526.1 or WP_073065320.1 or WP_084088197.1

49. 3-hydroxyacyl-[acyl-carrier-protein] dehydratase (n-C16:1), EC 4.2.1.61
   (R)-3-hydroxy-cis-palm-9-eoyl-[acyl-carrier protein] -> H2O + Trans-3-cis-9-palmitoleoyl-[acyl-carrier protein]  (cytosol)
   Genes: WP_084088042.1

50. Enoyl-[acyl-carrier-protein] reductase (NADH) (n-C16:1), EC 1.3.1.9
   H+ + Nicotinamide adenine dinucleotide - reduced + Trans-3-cis-9-palmitoleoyl-[acyl-carrier protein] -> Cis-hexadec-9-enoyl-[acyl-carrier protein] (n-C16:1) + Nicotinamide adenine dinucleotide  (cytosol)
   Genes: WP_073062068.1

51. 3-oxoacyl-[acyl-carrier-protein] synthase (n-C18:1), EC 2.3.1.179
   H+ + Cis-hexadec-9-enoyl-[acyl-carrier protein] (n-C16:1) + Malonyl-[acyl-carrier protein] -> 3-oxo-cis-vacc-11-enoyl-[acyl-carrier protein] + Acyl carrier protein + CO2  (cytosol)
   Genes: WP_073065314.1 or WP_073065326.1

52. 3-oxoacyl-[acyl-carrier-protein] reductase (n-C18:1), EC 1.1.1.100
   3-oxo-cis-vacc-11-enoyl-[acyl-carrier protein] + H+ + Nicotinamide adenine dinucleotide phosphate - reduced -> (R)-3-hydroxy-cis-vacc-11-enoyl-[acyl-carrier protein] + Nicotinamide adenine dinucleotide phosphate  (cytosol)
   Genes: WP_073063526.1 or WP_073065320.1 or WP_084088197.1

53. 3-hydroxyacyl-[acyl-carrier-protein] dehydratase (n-C18:1), EC 4.2.1.61
   (R)-3-hydroxy-cis-vacc-11-enoyl-[acyl-carrier protein] -> H2O + Trans-3-cis-11-vacceoyl-[acyl-carrier protein]  (cytosol)
   Genes: WP_084088042.1

54. Enoyl-[acyl-carrier-protein] reductase (NADH) (n-C18:1), EC 1.3.1.9
   H+ + Nicotinamide adenine dinucleotide - reduced + Trans-3-cis-11-vacceoyl-[acyl-carrier protein] -> Nicotinamide adenine dinucleotide + Cis-octadec-11-enoyl-[acyl-carrier protein] (n-C18:1)  (cytosol)
   Genes: WP_073062068.1

55. Enoyl-[acyl-carrier-protein] reductase (NADPH) (n-C18:1), EC 1.3.1.10
   H+ + Nicotinamide adenine dinucleotide phosphate - reduced + Trans-3-cis-11-vacceoyl-[acyl-carrier protein] -> Nicotinamide adenine dinucleotide phosphate + Cis-octadec-11-enoyl-[acyl-carrier protein] (n-C18:1)  (cytosol)
   Genes: WP_073062068.1

56. Enoyl-[acyl-carrier-protein] reductase (NADPH) (n-C16:1), EC 1.3.1.10
   H+ + Nicotinamide adenine dinucleotide phosphate - reduced + Trans-3-cis-9-palmitoleoyl-[acyl-carrier protein] -> Cis-hexadec-9-enoyl-[acyl-carrier protein] (n-C16:1) + Nicotinamide adenine dinucleotide phosphate  (cytosol)
   Genes: WP_073062068.1

57. Enoyl-[acyl-carrier-protein] reductase (NADPH) (n-C14:1), EC 1.3.1.10
   H+ + Nicotinamide adenine dinucleotide phosphate - reduced + Trans-3-cis-7-myristoleoyl-[acyl-carrier protein] -> Nicotinamide adenine dinucleotide phosphate + Cis-tetradec-7-enoyl-[acyl-carrier protein] (n-C14:1)  (cytosol)
   Genes: WP_073062068.1

58. Enoyl-[acyl-carrier-protein] reductase (NADPH) (n-C12:1), EC 1.3.1.10
   H+ + Nicotinamide adenine dinucleotide phosphate - reduced + Trans-3-cis-5-dodecenoyl-[acyl-carrier protein] -> Cis-dodec-5-enoyl-[acyl-carrier protein] (n-C12:1) + Nicotinamide adenine dinucleotide phosphate  (cytosol)
   Genes: WP_073062068.1

59. Enoyl-[acyl-carrier-protein] reductase (NADPH) (n-C8:0), EC 2.3.1.86
   H+ + Nicotinamide adenine dinucleotide phosphate - reduced + Trans-Oct-2-enoyl-[acyl-carrier protein] -> Nicotinamide adenine dinucleotide phosphate + Octanoyl-ACP (n-C8:0ACP)  (cytosol)
   Genes: WP_073062068.1

60. Enoyl-[acyl-carrier-protein] reductase (NADPH) (n-C6:0), EC 2.3.1.86
   H+ + Nicotinamide adenine dinucleotide phosphate - reduced + Trans-Hex-2-enoyl-[acyl-carrier protein] -> Hexanoyl-ACP (n-C6:0ACP) + Nicotinamide adenine dinucleotide phosphate  (cytosol)
   Genes: WP_073062068.1

61. Enoyl-[acyl-carrier-protein] reductase (NADPH) (n-C4:0), EC 2.3.1.86
   But-2-enoyl-[acyl-carrier protein] + H+ + Nicotinamide adenine dinucleotide phosphate - reduced -> Butyryl-ACP (n-C4:0ACP) + Nicotinamide adenine dinucleotide phosphate  (cytosol)
   Genes: WP_073062068.1

62. D-alanine-D-alanine ligase (reversible), EC 6.3.2.4
   2 D-Alanine + ATP <-> ADP + D-Alanyl-D-alanine + H+ + Phosphate  (cytosol)
   Genes: WP_073059595.1

63. UDP-N-acetylmuramoyl-L-alanyl-D-glutamyl-meso-2,6-diaminopimeloyl-D-alanyl-D-alanine synthetase, EC 6.3.2.10
   D-Alanyl-D-alanine + ATP + UDP-N-acetylmuramoyl-L-alanyl-D-gamma-glutamyl-meso-2,6-diaminopimelate -> ADP + H+ + Phosphate + UDP-N-acetylmuramoyl-L-alanyl-D-glutamyl-meso-2,6-diaminopimeloyl-D-alanyl-D-alanine  (cytosol)
   Genes: WP_073061610.1

64. Phospho-N-acetylmuramoyl-pentapeptide-transferase (meso-2,6-diaminopimelate), EC 2.7.8.13
   Undecaprenyl phosphate + UDP-N-acetylmuramoyl-L-alanyl-D-glutamyl-meso-2,6-diaminopimeloyl-D-alanyl-D-alanine -> Undecaprenyl-diphospho-N-acetylmuramoyl-L-alanyl-D-glutamyl-meso-2,6-diaminopimeloyl-D-alanyl-D-alanine + UMP  (cytosol)
   Genes: WP_073059198.1

65. UDP-N-acetylglucosamine-N-acetylmuramyl-(pentapeptide)pyrophosphoryl-undecaprenol N-acetylglucosamine transferase, EC 2.4.1.227
   UDP-N-acetyl-D-glucosamine + Undecaprenyl-diphospho-N-acetylmuramoyl-L-alanyl-D-glutamyl-meso-2,6-diaminopimeloyl-D-alanyl-D-alanine -> H+ + Undecaprenyl-diphospho-N-acetylmuramoyl-(N-acetylglucosamine)-L-ala-D-glu-meso-2,6-diaminopimeloyl-D-ala-D-ala + UDP  (cytosol)
   Genes: WP_073059196.1

66. Fatty-acid-CoA thioesterase (tetradecanoate), EC 3.1.2.2
   H2O + Tetradecanoyl-CoA (n-C14:0CoA) -> Coenzyme A + H+ + Tetradecanoate (n-C14:0)  (cytosol)
   Genes: WP_073067043.1

67. Fatty-acid-CoA thioesterase (hexadecanoate), EC 3.1.2.22
   H2O + Palmitoyl-CoA (n-C16:0CoA) -> Coenzyme A + H+ + Hexadecanoate (n-C16:0)  (cytosol)
   Genes: WP_073065552.1 or WP_073067043.1

68. Fatty-acid-CoA ligase (dodecanoate transport via vectoral Co-A coupling)
   ATP [cytosol] + Coenzyme A [cytosol] + Dodecanoate (n-C12:0) [periplasm] + H+ [periplasm] -> AMP [cytosol] + Dodecanoyl-CoA (n-C12:0CoA) [cytosol] + H+ [cytosol] + Diphosphate [cytosol]

69. Fatty-acid-CoA ligase (tetradecenoate transport via vectoral Co-A coupling)
   ATP [cytosol] + Coenzyme A [cytosol] + H+ [periplasm] + Tetradecenoate (n-C14:1) [periplasm] -> AMP [cytosol] + H+ [cytosol] + Diphosphate [cytosol] + Tetradecenoyl-CoA (n-C14:1CoA) [cytosol]

70. Fatty-acid-CoA ligase (hexadecenoate transport via vectoral Co-A coupling)
   ATP [cytosol] + Coenzyme A [cytosol] + H+ [periplasm] + Hexadecenoate (n-C16:1) [periplasm] -> AMP [cytosol] + H+ [cytosol] + Hexadecenoyl-CoA (n-C16:1CoA) [cytosol] + Diphosphate [cytosol]

71. Fatty-acid-CoA thioesterase (hexadecenoate)
   H2O + Hexadecenoyl-CoA (n-C16:1CoA) -> Coenzyme A + H+ + Hexadecenoate (n-C16:1)  (cytosol)
   Genes: WP_073067043.1

72. Fatty-acid-CoA ligase (octadecanoate transport via vectoral Co-A coupling)
   ATP [cytosol] + Coenzyme A [cytosol] + H+ [periplasm] + Octadecanoate (n-C18:0) [periplasm] -> AMP [cytosol] + H+ [cytosol] + Diphosphate [cytosol] + Stearoyl-CoA (n-C18:0CoA) [cytosol]

73. Fatty-acid-CoA thioesterase (octadecanoate), EC 3.1.2.2
   H2O + Stearoyl-CoA (n-C18:0CoA) -> Coenzyme A + H+ + Octadecanoate (n-C18:0)  (cytosol)
   Genes: WP_073065552.1

74. Fatty-acid-CoA ligase (octadecenoate transport via vectoral Co-A coupling)
   ATP [cytosol] + Coenzyme A [cytosol] + H+ [periplasm] + Octadecenoate (n-C18:1) [periplasm] -> AMP [cytosol] + H+ [cytosol] + Octadecenoyl-CoA (n-C18:1CoA) [cytosol] + Diphosphate [cytosol]

75. Glucosamine-1-phosphate N-acetyltransferase, EC 2.3.1.157
   Acetyl-CoA + D-Glucosamine 1-phosphate -> N-Acetyl-D-glucosamine 1-phosphate + Coenzyme A + H+  (cytosol)
   Genes: WP_073067671.1

76. UDP-N-acetylglucosamine diphosphorylase, EC 2.7.7.23
   N-Acetyl-D-glucosamine 1-phosphate + H+ + UTP -> Diphosphate + UDP-N-acetyl-D-glucosamine  (cytosol)
   Genes: WP_073067671.1

77. UDP-N-acetylglucosamine 1-carboxyvinyltransferase, EC 2.5.1.7
   Phosphoenolpyruvate + UDP-N-acetyl-D-glucosamine -> Phosphate + UDP-N-acetyl-3-O-(1-carboxyvinyl)-D-glucosamine  (cytosol)
   Genes: WP_073064037.1

78. UDP-N-acetylenolpyruvoylglucosamine reductase, EC 1.3.1.98
   H+ + Nicotinamide adenine dinucleotide phosphate - reduced + UDP-N-acetyl-3-O-(1-carboxyvinyl)-D-glucosamine -> Nicotinamide adenine dinucleotide phosphate + UDP-N-acetylmuramate  (cytosol)
   Genes: WP_073064314.1

79. UDP-N-acetylmuramoyl-L-alanine synthetase, EC 6.3.2.8
   L-Alanine + ATP + UDP-N-acetylmuramate -> ADP + H+ + Phosphate + UDP-N-acetylmuramoyl-L-alanine  (cytosol)
   Genes: WP_073059363.1

80. UDP-N-acetylmuramoyl-L-alanyl-D-glutamate synthetase, EC 6.3.2.9
   ATP + D-Glutamate + UDP-N-acetylmuramoyl-L-alanine -> ADP + H+ + Phosphate + UDP-N-acetylmuramoyl-L-alanyl-D-glutamate  (cytosol)
   Genes: WP_073059197.1

81. UDP-N-acetylmuramoyl-L-alanyl-D-glutamyl-meso-2,6-diaminopimelate synthetase, EC 6.3.2.13
   Meso-2,6-Diaminoheptanedioate + ATP + UDP-N-acetylmuramoyl-L-alanyl-D-glutamate -> ADP + H+ + Phosphate + UDP-N-acetylmuramoyl-L-alanyl-D-gamma-glutamyl-meso-2,6-diaminopimelate  (cytosol)
   Genes: WP_073059199.1

82. Alpha-D-glucose cytidylyltransferase, EC 2.7.7.33
   CTP + D-Glucose 1-phosphate + H+ <-> Diphosphate + CDP-glucose  (cytosol)
   Genes: WP_073058874.1

83. CDP glucose 4 6 dehydratase, EC 4.2.1.45
   CDP-glucose -> H2O + CDP-4-dehydro-6-deoxy-D-glucose  (cytosol)

84. CDP 4 dehydro 6 deoxyglucose reductase
   H+ + Nicotinamide adenine dinucleotide - reduced + CDP-4-dehydro-6-deoxy-D-glucose -> H2O + Nicotinamide adenine dinucleotide + CDP-4-dehydro-3-6-dideoxy-D-glucose  (cytosol)

85. CDP abequose synthase
   H+ + Nicotinamide adenine dinucleotide - reduced + CDP-4-dehydro-3-6-dideoxy-D-glucose -> Nicotinamide adenine dinucleotide + CDP-abequose  (cytosol)

86. Abequosyl transferase
   CDP-abequose + Undecaprenyl diphosphate galactose-rhamnose-mannose -> CDP + H+ + Undecaprenyl diphosphate galactose-rhamnose-mannose-abequose  (cytosol)

87. O-antigen Acetyl-Transferase
   Acetyl-CoA + Undecaprenyl diphosphate galactose-rhamnose-mannose-abequose -> Coenzyme A + Undecaprenyl diphosphate galactose-rhamnose-mannose-abequose-acetyl  (cytosol)

88. Glucose-1-phosphate thymidylyltransferase, EC 2.7.7.24
   DTTP + D-Glucose 1-phosphate + H+ -> DTDPglucose + Diphosphate  (cytosol)
   Genes: WP_073058874.1 or WP_073065204.1

89. DTDPglucose 4,6-dehydratase, EC 4.2.1.46
   DTDPglucose -> DTDP-4-dehydro-6-deoxy-D-glucose + H2O  (cytosol)
   Genes: WP_073060665.1 or WP_073067643.1 or WP_073067661.1

90. DTDP-4-dehydrorhamnose 3,5-epimerase, EC 5.1.3.13
   DTDP-4-dehydro-6-deoxy-D-glucose -> DTDP-4-dehydro-6-deoxy-L-mannose  (cytosol)
   Genes: WP_073058876.1 or WP_073060662.1

91. DTDP-4-dehydrorhamnose reductase, EC 1.1.1.133
   DTDP-4-dehydro-6-deoxy-L-mannose + H+ + Nicotinamide adenine dinucleotide phosphate - reduced -> DTDP-L-rhamnose + Nicotinamide adenine dinucleotide phosphate  (cytosol)
   Genes: WP_073060659.1

92. Rhamnosyl transferase
   DTDP-L-rhamnose + Undecaprenyl diphosphate galactose -> DTDP + H+ + Undecaprenyl diphosphate galactose-rhamnose  (cytosol)

93. Mannosyl transferase
   GDP-D-mannose + Undecaprenyl diphosphate galactose-rhamnose -> GDP + H+ + Undecaprenyl diphosphate galactose-rhamnose-mannose  (cytosol)

94. UTP-glucose-1-phosphate uridylyltransferase (irreversible), EC 2.7.7.9
   D-Glucose 1-phosphate + H+ + UTP -> Diphosphate + UDPglucose  (cytosol)
   Genes: WP_073061607.1

95. UDPglucose 6-dehydrogenase, EC 1.1.1.22
   H2O + 2 Nicotinamide adenine dinucleotide + UDPglucose -> 3 H+ + 2 Nicotinamide adenine dinucleotide - reduced + UDP-D-glucuronate  (cytosol)
   Genes: WP_073063403.1 or WP_073068661.1

96. Glutamine-fructose-6-phosphate transaminase, EC 2.6.1.16
   D-Fructose 6-phosphate + L-Glutamine -> D-Glucosamine 6-phosphate + L-Glutamate  (cytosol)
   Genes: WP_073059248.1

97. Phosphoglucosamine mutase, EC 5.4.2.10
   D-Glucosamine 1-phosphate <-> D-Glucosamine 6-phosphate  (cytosol)

98. Glutamate racemase, EC 5.1.1.3
   D-Glutamate <-> L-Glutamate  (cytosol)
   Genes: WP_073060621.1

99. Myo-inositol 1-phosphatase, EC 3.1.3.25
   H2O + 1D-myo-Inositol 1-phosphate -> Myo-Inositol + Phosphate  (cytosol)
   Genes: WP_073063138.1 or WP_073065849.1

100. Undecaprenyl-diphosphatase
   H2O + Undecaprenyl diphosphate -> H+ + Phosphate + Undecaprenyl phosphate  (cytosol)
   Genes: WP_073062588.1

101. Undecaprenol-phosphate galactosephosphotransferase
   2 H+ + Undecaprenyl phosphate + UDPgalactose -> UMP + Undecaprenyl diphosphate galactose  (cytosol)

102. GDP-mannose phyrophosphatase, EC 3.6.1.21
   GDP-D-mannose + H2O -> GMP + 2 H+ + D-Mannose 1-phosphate  (cytosol)

103. Mannose-1-phosphate guanylyltransferase (GDP), EC 2.7.7.22
   GDP + H+ + D-Mannose 1-phosphate -> GDP-D-mannose + Phosphate  (cytosol)
   Genes: WP_073060587.1 or WP_073061826.1 or WP_073067671.1